Pathway: Mineral absorption - Equus asinus (ass)
KEGG pathway eai04978
Organism: Equus asinus (ass) (Eukaryotes > Animals > Mammals > Perissodactyla)
The steps and any description are KEGG's general ones. This genome's genes are matched to them by orthology.
Class: Organismal Systems > Digestive system

Interactions and regulation (reference wiring, genes placed by orthology):
Key: -> activation, -| inhibition, => induced expression, =| repressed expression, --- binding, -+- dissociation, ..> indirect effect, -/- lost interaction, ... state change.
Calcitriol --- VDR
VDR => SLC34A3/SLC34A1/SLC34A2; TRPV6; S100G; ATP2B4 group (ATP2B4, ATP2B3, ATP2B2, ATP2B1); SLC8A1/SLC8A2/SLC8A3
Calcium cation --- S100G
S100G -+- Calcium cation
Copper --- 106822242 [MT1_2]
106822242 [MT1_2] --- Zinc cation
SLC40A1 --- HEPH/HEPHL1
Fe3+ --- 106823197 [TF]/106823199 [TF]
Copper --- ATOX1

Genes:
HMOX1 (106825719): heme oxygenase 1 [K00510; EC 1.14.14.18]
106822238: ferritin heavy chain-like [K00522; EC 1.16.3.1]
106827803: ferritin heavy chain [K00522; EC 1.16.3.1]
106834880: LOW QUALITY PROTEIN: uncharacterized protein LOC106834880 [K00522; EC 1.16.3.1]
106838189: ferritin heavy chain-like [K00522; EC 1.16.3.1]
106838997: ferritin heavy chain-like [K00522; EC 1.16.3.1]
106845116: ferritin heavy chain-like [K00522; EC 1.16.3.1]
106847508: ferritin heavy chain-like [K00522; EC 1.16.3.1]
FTH1 (106847559): ferritin heavy chain [K00522; EC 1.16.3.1]
106848001: ferritin heavy chain-like [K00522; EC 1.16.3.1]
123282514: ferritin heavy chain-like [K00522; EC 1.16.3.1]
123282646: ferritin heavy chain-like [K00522; EC 1.16.3.1]
FXYD2 (106840265): sodium/potassium-transporting ATPase subunit gamma isoform X1 [K01538]
ATP1A1 (106835689): sodium/potassium-transporting ATPase subunit alpha-1 isoform X2 [K01539; EC 7.2.2.13]
ATP1A4 (106835754): sodium/potassium-transporting ATPase subunit alpha-4 isoform X1 [K01539; EC 7.2.2.13]
ATP1A2 (106835755): sodium/potassium-transporting ATPase subunit alpha-2 [K01539; EC 7.2.2.13]
ATP1A3 (106847933): sodium/potassium-transporting ATPase subunit alpha-3 isoform X1 [K01539; EC 7.2.2.13]
ATP1B4 (106824855): protein ATP1B4 isoform X3 [K01540]
ATP1B3 (106838143): sodium/potassium-transporting ATPase subunit beta-3 [K01540]
ATP1B1 (106841565): sodium/potassium-transporting ATPase subunit beta-1 [K01540]
ATP1B2 (106844216): sodium/potassium-transporting ATPase subunit beta-2 isoform X1 [K01540]
TRPV6 (106833846): transient receptor potential cation channel subfamily V member 6 [K04975]
TRPM6 (106836091): transient receptor potential cation channel subfamily M member 6 isoform X1 [K04981; EC 2.7.11.1]
TRPM7 (106838402): transient receptor potential cation channel subfamily M member 7 isoform X1 [K04982; EC 2.7.11.1]
CLCN2 (106834513): chloride channel 2 [K05011]
SLC6A19 (106835878): sodium-dependent neutral amino acid transporter B(0)AT1 [K05334]
SLC8A1 (106825878): solute carrier family 8 (sodium/calcium exchanger) [K05849]
SLC8A2 (106845134): solute carrier family 8 (sodium/calcium exchanger) [K05849]
SLC8A3 (106847743): solute carrier family 8 (sodium/calcium exchanger) [K05849]
ATP2B4 (106824024): plasma membrane calcium-transporting ATPase 4 isoform X1 [K05850; EC 7.2.2.10]
ATP2B3 (106826650): plasma membrane calcium-transporting ATPase 3 isoform X1 [K05850; EC 7.2.2.10]
ATP2B2 (106835630): plasma membrane calcium-transporting ATPase 2 isoform X1 [K05850; EC 7.2.2.10]
ATP2B1 (106845648): plasma membrane calcium-transporting ATPase 1 isoform X1 [K05850; EC 7.2.2.10]
ATOX1 (106834909): copper chaperone [K07213]
CYBRD1 (106834724): plasma membrane ascorbate-dependent reductase CYBRD1 isoform X1 [K08370; EC 7.2.1.3]
VDR (106836840): vitamin D3 receptor [K08539]
SLC9A3 (106835892): solute carrier family 9 (sodium/hydrogen exchanger), member 3 [K12040]
106834700: ferritin light chain-like [K13625]
FTL (106838269): ferritin light chain [K13625]
SLC26A3 (106825249): solute carrier family 26 (chloride anion exchanger), member 3 [K14078]
SLC5A1 (106826709): sodium/glucose cotransporter 1 isoform X1 [K14158]
106847137: sodium/glucose cotransporter 1-like isoform X2 [K14158]
SLC46A1 (106844587): MFS transporter, PCFT/HCP family, solute carrier family 46 (folate transporter), member 1 [K14613]
SLC34A3 (106822794): sodium-dependent phosphate transport protein 2C isoform X1 [K14683]
SLC34A1 (106827193): sodium-dependent phosphate transport protein 2A isoform X3 [K14683]
SLC34A2 (106840435): LOW QUALITY PROTEIN: sodium-dependent phosphate transport protein 2B [K14683]
SLC40A1 (106838701): solute carrier family 40 (iron-regulated transporter), member 1 [K14685]
SLC31A1 (106822713): solute carrier family 31 (copper transporter), member 1 [K14686]
SLC30A1 (106827168): solute carrier family 30 (zinc transporter), member 1 [K14688]
SLC26A6 (106830663): solute carrier family 26 (sulfate anion transporter), member 6 [K14704]
SLC26A9 (106823482): solute carrier family 26 (sulfate anion transporter), member 9 [K14706]
SLC39A4 (106841878): solute carrier family 39 (zinc transporter), member 4 [K14710]
S100G (106845834): protein S100-G [K14734]
HEPH (106824240): hephaestin isoform X1 [K14735; EC 1.16.3.1]
HEPHL1 (106827518): ferroxidase HEPHL1 isoform X2 [K14735; EC 1.16.3.1]
106823197: serotransferrin [K14736]
106823199: inhibitor of carbonic anhydrase isoform X1 [K14736]
STEAP1 (106832238): metalloreductase STEAP1 [K14737; EC 1.16.1.-]
STEAP2 (106832239): metalloreductase STEAP2 [K14738; EC 1.16.1.-]
106822242: metallothionein-1B [K14739]
ATP7B (106837698): copper-transporting ATPase 2 isoform X1 [K17686; EC 7.2.2.8]
ATP7A (106846923): copper-transporting ATPase 1 isoform X1 [K17686; EC 7.2.2.8]
SLC11A2 (106835221): natural resistance-associated macrophage protein 2 isoform X2 [K21398]
HMOX2 (106826005): heme oxygenase 2 [K21418; EC 1.14.14.18]
